IMP biosynthesis via de novo pathway in Alicyclobacillus hesperidum

Class: Purine metabolism. Proteins placed by automatic annotation (unreviewed entries).

Sub-pathway: IMP from 5-formamido-1-(5-phospho-D-ribosyl)imidazole-4-carboxamide
Step 1 of 1: IMP cyclohydrolase (EC 3.5.4.10); phosphoribosylaminoimidazolecarboxamide formyltransferase (EC 2.1.2.3). Genes: purH (SAMN04489725_1084, A0A1H2UK39)
  IMP + H2O = 5-formamido-1-(5-phospho-D-ribosyl)imidazole-4-carboxamide [RHEA:18445]
  (6R)-10-formyltetrahydrofolate + 5-amino-1-(5-phospho-beta-D-ribosyl)imidazole-4-carboxamide = 5-formamido-1-(5-phospho-D-ribosyl)imidazole-4-carboxamide + (6S)-5,6,7,8-tetrahydrofolate [RHEA:22192]

Sub-pathway: N(1)-(5-phospho-D-ribosyl)glycinamide from 5-phospho-alpha-D-ribose 1-diphosphate
Step 1 of 2: amidophosphoribosyltransferase (EC 2.4.2.14). Genes: purF (SAMN04489725_1086, A0A1H2UI98)
  5-phospho-beta-D-ribosylamine + L-glutamate + diphosphate = 5-phospho-alpha-D-ribose 1-diphosphate + L-glutamine + H2O [RHEA:14905]
Step 2 of 2: phosphoribosylamine--glycine ligase (EC 6.3.4.13). Genes: purD (SAMN04489725_1083, A0A1H2UI27)
  5-phospho-beta-D-ribosylamine + glycine + ATP = N(1)-(5-phospho-beta-D-ribosyl)glycinamide + ADP + phosphate + H(+) [RHEA:17453]

Sub-pathway: N(2)-formyl-N(1)-(5-phospho-D-ribosyl)glycinamide from N(1)-(5-phospho-D-ribosyl)glycinamide (10-formyl THF route)
Step 1 of 1: phosphoribosylglycinamide formyltransferase 1 (EC 2.1.2.2). Genes: purN (SAMN04489725_11374, A0A1H2W527)
  N(1)-(5-phospho-beta-D-ribosyl)glycinamide + (6R)-10-formyltetrahydrofolate = N(2)-formyl-N(1)-(5-phospho-beta-D-ribosyl)glycinamide + (6S)-5,6,7,8-tetrahydrofolate + H(+) [RHEA:15053]

Sub-pathway: 5-amino-1-(5-phospho-D-ribosyl)imidazole from N(2)-formyl-N(1)-(5-phospho-D-ribosyl)glycinamide
Step 1 of 2: phosphoribosylformylglycinamidine synthase (EC 6.3.5.3). Genes: purL (SAMN04489725_1087, A0A1H2UIE7), purS (SAMN04489725_1089, A0A1H2UKE3)
  N(2)-formyl-N(1)-(5-phospho-beta-D-ribosyl)glycinamide + L-glutamine + ATP + H2O = 2-formamido-N(1)-(5-O-phospho-beta-D-ribosyl)acetamidine + L-glutamate + ADP + phosphate + H(+) [RHEA:17129]
Step 1 of 2: phosphoribosylformylglycinamidine synthase (EC 6.3.5.3); glutaminase (EC 3.5.1.2). Genes: purQ (SAMN04489725_1088, A0A1H2UKB4)
  N(2)-formyl-N(1)-(5-phospho-beta-D-ribosyl)glycinamide + L-glutamine + ATP + H2O = 2-formamido-N(1)-(5-O-phospho-beta-D-ribosyl)acetamidine + L-glutamate + ADP + phosphate + H(+) [RHEA:17129]
  L-glutamine + H2O = L-glutamate + NH4(+) [RHEA:15889]
Step 2 of 2: phosphoribosylformylglycinamidine cyclo-ligase (EC 6.3.3.1). Genes: purM (SAMN04489725_1085, A0A1H2UIC3)
  2-formamido-N(1)-(5-O-phospho-beta-D-ribosyl)acetamidine + ATP = 5-amino-1-(5-phospho-beta-D-ribosyl)imidazole + ADP + phosphate + H(+) [RHEA:23032]

Sub-pathway: 5-amino-1-(5-phospho-D-ribosyl)imidazole-4-carboxylate from 5-amino-1-(5-phospho-D-ribosyl)imidazole (N5-CAIR route)
Step 1 of 2: 5-(carboxyamino)imidazole ribonucleotide synthase (EC 6.3.4.18). Genes: purK (SAMN04489725_10172, A0A1H2Q4A6)
  5-amino-1-(5-phospho-beta-D-ribosyl)imidazole + hydrogencarbonate + ATP = 5-carboxyamino-1-(5-phospho-D-ribosyl)imidazole + ADP + phosphate + 2 H(+) [RHEA:19317]
Step 2 of 2: 5-(carboxyamino)imidazole ribonucleotide mutase (EC 5.4.99.18). Genes: purE (SAMN04489725_10173, A0A1H2Q6F2)
  5-carboxyamino-1-(5-phospho-D-ribosyl)imidazole + H(+) = 5-amino-1-(5-phospho-D-ribosyl)imidazole-4-carboxylate [RHEA:13193]

Sub-pathway: 5-amino-1-(5-phospho-D-ribosyl)imidazole-4-carboxamide from 5-amino-1-(5-phospho-D-ribosyl)imidazole-4-carboxylate
Step 1 of 2: phosphoribosylaminoimidazolesuccinocarboxamide synthase (EC 6.3.2.6). Genes: purC (SAMN04489725_10810, A0A1H2UIU5)
  5-amino-1-(5-phospho-D-ribosyl)imidazole-4-carboxylate + L-aspartate + ATP = (2S)-2-[5-amino-1-(5-phospho-beta-D-ribosyl)imidazole-4-carboxamido]succinate + ADP + phosphate + 2 H(+) [RHEA:22628]
Step 2 of 2: adenylosuccinate lyase (EC 4.3.2.2). Genes: SAMN04489725_10811 (A0A1H2UKA6)
  N(6)-(1,2-dicarboxyethyl)-AMP = fumarate + AMP [RHEA:16853]
  (2S)-2-[5-amino-1-(5-phospho-beta-D-ribosyl)imidazole-4-carboxamido]succinate = 5-amino-1-(5-phospho-beta-D-ribosyl)imidazole-4-carboxamide + fumarate [RHEA:23920]

Sub-pathway: formate from 10-formyl-5,6,7,8-tetrahydrofolate
Step 1 of 1: formyltetrahydrofolate deformylase (EC 3.5.1.10). Genes: purU (SAMN04489725_102110, A0A1H2R0D3)
  (6R)-10-formyltetrahydrofolate + H2O = (6S)-5,6,7,8-tetrahydrofolate + formate + H(+) [RHEA:19833]
